Organism: Selaginella moellendorffii
Source: MapMan bin assignment (PLAZA 5.0)

Kinase (2):
SMO115G0066, SMO367G0119

MapMan bin: Cellular respiration > pyruvate oxidation > mitochondrial pyruvate dehydrogenase complex > regulation
Identifier: 2.2.1.4
Parent bin: Cellular respiration > pyruvate oxidation > mitochondrial pyruvate dehydrogenase complex
Child terms with annotated genes: Cellular respiration > pyruvate oxidation > mitochondrial pyruvate dehydrogenase complex > regulation > pyruvate dehydrogenase kinase (2)
